A KEGG organism pathway
Organism: Scheffersomyces stipitis (Eukaryotes > Fungi > Ascomycetes > Pichiomycetes)
The steps and any description are KEGG's general ones. This genome's genes are matched to them by orthology.

Genes
- PICST_65019: Ku family DNA binding and repair protein [K10884]
- PICST_67185: Ku80 protein [K10885]
- PICST_17702: predicted protein [K10887; EC 3.1.-.-]
- DNL1 (PICST_81859): DNA ligase IV [K10777; EC 6.5.1.1]
- RAD50 (PICST_53629): DNA repair protein [K10866; EC 3.6.-.-]
- PICST_32483: double-strand break repair protein MRE11 [K10865]
- PICST_33791: Exodeoxyribonuclease [K04799; EC 3.1.-.-]

This pathway is Non-homologous end-joining - Scheffersomyces stipitis.
KEGG pathway pic03450
Class: Genetic Information Processing > Replication and repair
